D-ribose degradation in Myripristis murdjan

Class: Carbohydrate metabolism. Proteins placed by automatic annotation (unreviewed entries).

Sub-pathway: D-ribose 5-phosphate from beta-D-ribopyranose
Step 2 of 2: ribokinase (EC 2.7.1.15). Genes: RBKS (A0A667ZV41)
  D-ribose + ATP = D-ribose 5-phosphate + ADP + H(+) [RHEA:13697]
